A KEGG organism pathway
Organism: Lysinibacter sp. HNR (Prokaryotes > Bacteria > Actinomycetota > Lysinibacter)
Derived from the reference map by orthology, which does not show that the pathway is active here.
Only part of this genome's gene assignments is listed here.

## Reaction sequence 1
1. D-Fructose 6-phosphate <=> D-Mannose 6-phosphate. D-Mannose 6-phosphate <=> D-Fructose 6-phosphate (R00772, EC 5.3.1.8). Catalysed by mannose-6-phosphate isomerase: manA (FrondiHNR_04055).
2. D-Mannose 6-phosphate <=> D-Mannose 1-phosphate (R01818, EC 5.4.2.8). Catalysed by phosphomannomutase: FrondiHNR_11300.
3. D-Mannose 1-phosphate => GDP-mannose. GTP + D-Mannose 1-phosphate <=> Diphosphate + GDP-mannose (R00885, EC 2.7.7.13). Catalysed by mannose-1-phosphate guanylyltransferase: FrondiHNR_11420.

## Further reactions
- D-Fructose 6-phosphate => D-Fructose 1,6-bisphosphate. ATP + D-Fructose 6-phosphate <=> ADP + D-Fructose 1,6-bisphosphate (R00756, EC 2.7.1.11). Catalysed by ATP-dependent phosphofructokinase / diphosphate-dependent phosphofructokinase: FrondiHNR_09195.
- D-Fructose 1,6-bisphosphate => D-Fructose 6-phosphate. D-Fructose 1,6-bisphosphate + H2O <=> D-Fructose 6-phosphate + Orthophosphate (R00762, EC 3.1.3.11). Catalysed by fructose-1,6-bisphosphatase II: glpX (FrondiHNR_05280).
- D-Fructose 6-phosphate <=> D-Fructose 1,6-bisphosphate. Diphosphate + D-Fructose 6-phosphate <=> Orthophosphate + D-Fructose 1,6-bisphosphate (R00764, EC 2.7.1.90). Catalysed by ATP-dependent phosphofructokinase / diphosphate-dependent phosphofructokinase: FrondiHNR_09195.
- D-Fructose 1,6-bisphosphate <=> D-Glyceraldehyde 3-phosphate. D-Fructose 1,6-bisphosphate <=> Glycerone phosphate + D-Glyceraldehyde 3-phosphate (R01068, EC 4.1.2.13). Catalysed by fructose-bisphosphate aldolase, class II: FrondiHNR_03685, fbaA (FrondiHNR_05275).
- D-Glyceraldehyde 3-phosphate <=> Glycerone phosphate (R01015, EC 5.3.1.1). Catalysed by triosephosphate isomerase (TIM): tpiA (FrondiHNR_06710).
- D-Fructose 1-phosphate <=> Glycerone phosphate + D-Glyceraldehyde (R02568, EC 4.1.2.13). Catalysed by fructose-bisphosphate aldolase, class II: FrondiHNR_03685, fbaA.
- D-Fructose 1-phosphate => D-Fructose 1,6-bisphosphate. ATP + D-Fructose 1-phosphate <=> ADP + D-Fructose 1,6-bisphosphate (R13203, EC 2.7.1.56). Catalysed by 1-phosphofructokinase: FrondiHNR_02255.
- D-Fructose => D-Fructose 1-phosphate. Protein N(pi)-phospho-L-histidine + D-Fructose <=> Protein histidine + D-Fructose 1-phosphate (R03232, EC 2.7.1.202). Catalysed by fructose PTS system EIIBC or EIIC component: FrondiHNR_02260.
- L-Rhamnose <=> L-Rhamnulose (R02437, EC 5.3.1.14). Catalysed by L-rhamnose isomerase / sugar isomerase: rhaI (FrondiHNR_01780).
- L-Rhamnulose => L-Rhamnulose 1-phosphate. ATP + L-Rhamnulose <=> ADP + L-Rhamnulose 1-phosphate (R03014, EC 2.7.1.5). Catalysed by rhamnulokinase: FrondiHNR_01770.
- 2,4-Diketo-3-deoxy-L-fuconate => (S)-Lactate. 2,4-Diketo-3-deoxy-L-fuconate + H2O <=> (S)-Lactate + Pyruvate (R10691, EC 3.7.1.26). Catalysed by 2,4-didehydro-3-deoxy-L-rhamnonate hydrolase: FrondiHNR_09465.
- alpha-D-Glucose <=> D-Fructose (R00878, EC 5.3.1.5). Catalysed by xylose isomerase: xylA (FrondiHNR_12295).
- D-Allose 6-phosphate <=> D-Allulose 6-phosphate (R09030, EC 5.3.1.6). Catalysed by ribose 5-phosphate isomerase B: FrondiHNR_08020.
- L-Fucose => L-Fucono-1,5-lactone. L-Fucose + NAD+ <=> L-Fucono-1,5-lactone + NADH + H+ (R08926, EC 1.1.1.122). Catalysed by D-threo-aldose 1-dehydrogenase: FrondiHNR_00750.
- L-Fucono-1,5-lactone => L-Fuconate. L-Fucono-1,5-lactone + H2O <=> L-Fuconate (R10689, EC 3.1.1.120). Catalysed by L-fucono-1,5-lactonase: FrondiHNR_00755.
- L-Fuconate => 2-Dehydro-3-deoxy-L-fuconate. L-Fuconate <=> 2-Dehydro-3-deoxy-L-fuconate + H2O (R03688, EC 4.2.1.68). Catalysed by L-fuconate dehydratase: FrondiHNR_00745.
- alpha-L-Fucopyranose <=> beta-L-Fucopyranose (R10764, EC 5.1.3.29). Catalysed by L-fucose mutarotase: FrondiHNR_00760.
- D-Mannitol 1-phosphate <=> D-Fructose 6-phosphate. D-Mannitol 1-phosphate + NAD+ <=> D-Fructose 6-phosphate + NADH + H+ (R00758, EC 1.1.1.17). Catalysed by mannitol-1-phosphate 5-dehydrogenase: FrondiHNR_09680.
- D-Mannitol 1-phosphate <=> Mannitol. D-Mannitol 1-phosphate + H2O <=> Mannitol + Orthophosphate (R02167, EC 3.1.3.22). Catalysed by mannitol-1-/sugar-/sorbitol-6-phosphatase: FrondiHNR_01570.
- Mannitol => D-Mannitol 1-phosphate. Protein N(pi)-phospho-L-histidine + Mannitol <=> Protein histidine + D-Mannitol 1-phosphate (R02704, EC 2.7.1.197). Catalysed by mannitol PTS system EIIA component: FrondiHNR_09685; mannitol PTS system EIICBA or EIICB component: FrondiHNR_09690.

Name of this pathway: Fructose and mannose metabolism - Lysinibacter sp. HNR
KEGG pathway lyh00051
Class: Metabolism > Carbohydrate metabolism

## Modules complete in this genome
- GDP-Man biosynthesis, Fru-6P => GDP-Man (M01000)
